Molybdopterin biosynthesis in Candidatus Eisenbacteria bacterium

Genome GCA_020349905.1 (Other_Bacteria); 6 of 12 orthologous groups present.

- MoaA, GTP 3',8-cyclase MoaA (COG2896; EC 4.1.99.22): JSW03_04270 (UCF79462.1, 325 aa)
  GTP + AH2 + S-adenosyl-L-methionine = (8S)-3',8-cyclo-7,8-dihydroguanosine 5'-triphosphate + 5'-deoxyadenosine + L-methionine + A + H(+)
- MoaC, Molybdenum cofactor biosynthesis enzyme MoaC (COG0315; EC 4.6.1.17): JSW03_04275 (UCF79463.1, 156 aa)
  (8S)-3',8-cyclo-7,8-dihydroguanosine 5'-triphosphate = cyclic pyranopterin phosphate + diphosphate
- MobA, Molybdopterin-guanine dinucleotide biosynthesis protein A (COG0746; EC 2.7.7.77): JSW03_04285 (UCF79465.1, 347 aa)
  Mo-molybdopterin + GTP + H(+) = Mo-molybdopterin guanine dinucleotide + diphosphate
- MobB, Molybdopterin-guanine dinucleotide biosynthesis adapter protein (COG1763): JSW03_04285 (UCF79465.1, 347 aa)
- MoeA, Molybdopterin Mo-transferase (COG0303; EC 2.10.1.1): JSW03_04265 (UCF79461.1, 409 aa)
  adenylyl-molybdopterin + molybdate = Mo-molybdopterin + AMP + H(+)
- MoaB, Molybdopterin adenylyltransferase MoaB/MogA (COG0521; EC 2.7.7.75): JSW03_04280 (UCF79464.1, 316 aa)
  molybdopterin + ATP + H(+) = adenylyl-molybdopterin + diphosphate
Not found in this genome: ModA (COG0725), ModB (COG4149), ModC (COG4148), MoaE (COG0314), MoaD (COG1977), ThiF (COG0476)
